# RNA biosynthesis > transcriptional regulation > NIN-like  transcription factor superfamily > transcription factor (NLP)

Organism: Lonicera japonica
Source: MapMan bin assignment (PLAZA 5.0)

Genes assigned to this bin (34):
- Lj3A110T18
- Lj3A110T19
- Lj3A30G30
- Lj3A51T17
- Lj3A52G17
- Lj3A54G25
- Lj3A56G20
- Lj3A57G24
- Lj3A57T25
- Lj3A58T12
- Lj3C110T2
- Lj3C20G5
- Lj3C41G2
- Lj3C41T3
- Lj3C56G6
- Lj3C56T3
- Lj3C58T3
- Lj3C59T0
- Lj3C59T4
- Lj3C59T5
- Lj3C60G0
- Lj3C62T11
- Lj3C66T0
- Lj3P31T16
- Lj3P31T19
- Lj4A806T79
- Lj5C172G15
- Lj8A204T63
- Lj8A204T64
- Lj8A206T33
- Lj8A565T13
- Lj8C207G8
- Lj8C207T2
- Lj9C406T5

Identifier: 15.5.6.2
Parent bin: RNA biosynthesis > transcriptional regulation > NIN-like  transcription factor superfamily
